Organism: Paraglaciecola hydrolytica. Proteins placed by automatic annotation (unreviewed entries).

Sub-pathway: L-tryptophan from chorismate
Step 1 of 5: anthranilate synthase (EC 4.1.3.27). Genes: AX660_06975 (A0A136A3I2)
  chorismate + L-glutamine = anthranilate + pyruvate + L-glutamate + H(+) [RHEA:21732]
Step 2 of 5: anthranilate phosphoribosyltransferase (EC 2.4.2.18). Genes: trpD (AX660_06965, A0A136A3H6)
  N-(5-phospho-beta-D-ribosyl)anthranilate + diphosphate = 5-phospho-alpha-D-ribose 1-diphosphate + anthranilate [RHEA:11768]
Step 4 of 5: indole-3-glycerol-phosphate synthase (EC 4.1.1.48); phosphoribosylanthranilate isomerase (EC 5.3.1.24). Genes: trpF (AX660_06960, A0A136A5M0)
  1-(2-carboxyphenylamino)-1-deoxy-D-ribulose 5-phosphate + H(+) = (1S,2R)-1-C-(indol-3-yl)glycerol 3-phosphate + CO2 + H2O [RHEA:23476]
  N-(5-phospho-beta-D-ribosyl)anthranilate = 1-(2-carboxyphenylamino)-1-deoxy-D-ribulose 5-phosphate [RHEA:21540]
Step 5 of 5: tryptophan synthase (EC 4.2.1.20). Genes: trpB (AX660_06955, A0A136A3F8), trpA (AX660_06950, A0A136A3R4)
  (1S,2R)-1-C-(indol-3-yl)glycerol 3-phosphate + L-serine = D-glyceraldehyde 3-phosphate + L-tryptophan + H2O [RHEA:10532]

Pathway: L-tryptophan biosynthesis (amino-acid biosynthesis) in Paraglaciecola hydrolytica.
